Glycine, serine, alanine, and threonine metabolism in Leifsonia aquatica ATCC 14665
Subsystem of EMBL GEMs Leifsonia aquatica ATCC 14665, a genome-scale metabolic model of Leifsonia aquatica ATCC 14665. It holds 4 reactions and 3 genes.
The model file names no subsystems; reactions are grouped by the subsystem or pathway that their identifiers have in BiGG, VMH, KEGG or MetaCyc, so a group may be only a fragment of its pathway.

1. Glycine C acetyltransferase  irreversible (GLYATi), EC 2.3.1.37
   L-2-Amino-3-oxobutanoate + Coenzyme A → Acetyl-CoA + Glycine  (cytosol)
   Genes: WP_021762371.1

2. HSDx, EC 1.1.1.3
   L-Homoserine + Nicotinamide adenine dinucleotide ⇌ L-Aspartate 4-semialdehyde + H+ + Nicotinamide adenine dinucleotide - reduced  (cytosol)
   Genes: WP_021763362.1

3. L-allo-Threonine Aldolase (THRA2i), EC 4.1.2.5
   L-Allo-threonine → Acetaldehyde + Glycine  (cytosol)
   Genes: WP_021765642.1

4. Threonine aldolase (THRAi), EC 4.1.2.5
   L-Threonine → Acetaldehyde + Glycine  (cytosol)
   Genes: WP_021765642.1

Genes: WP_021762371.1, WP_021763362.1, WP_021765642.1